Purine metabolism in Microbulbifer aggregans
Subsystem of 1769779.3 (emmamglass/ProbioticsAndWomensHealth), a genome-scale metabolic model of Microbulbifer aggregans. It holds 75 reactions and 102 genes.
The model file names no subsystems; reactions are grouped by the subsystem or pathway that their identifiers have in BiGG, VMH, KEGG or MetaCyc, so a group may be only a fragment of its pathway.
The model names genes by KEGG entries, such as suli:C1J05_04215. These are probably homologs, not this organism's own genes.

- APS + ATP → Sulfate + AppppA + H+ in the cytosol. APS:ATP adenylyltransferase (EC 2.7.7.53), encoded by suli:C1J05_04215 or mll:B1R94_16810.
- H2O + AppppA ⇌ 2 ADP in the cytosol. Bis(5'-Nucleosyl)-Tetraphosphatase (Symmetrical) (EC 3.6.1.41), encoded by tmz:Tmz1t_3454 or micc:AUP74_01294.
- ATP + ADP → Phosphate + H+ + AppppA in the cytosol. ADP:ATP adenylyltransferase (EC 2.7.7.53), encoded by suli:C1J05_04215 or mll:B1R94_16810.
- ATP → cAMP + PPi + H+ in the cytosol. Adenylate Cyclase, Nucleus (EC 4.6.1.1), encoded by hoh:Hoch_4571 or micc:AUP74_02146 or hyt:HXX25_00510 or oxy:HCG48_15465 or emx:FKV68_21460 or dori:FH5T_13955 or mets:DK389_24730 or fri:FraEuI1c_6737 or moc:BB934_40155 or rga:RGR602_CH00817 or oac:Oscil6304_3613 or bof:FQV39_14725 or rhl:LPU83_pLPU83d0820 or laj:A0128_13095 or oni:Osc7112_3985 or oac:Oscil6304_5106 or aba:Acid345_2395 or micc:AUP74_02959 or same:SAMCFNEI73_Ch0106 or msl:Msil_1887 or bof:FQV39_14950 or mmic:RN08_1798 or lep:Lepto7376_4199 or lep:Lepto7376_3510 or meso:BSQ44_06400 or rjg:CCGE525_10620.
- H2O + cAMP → AMP + H+ in the cytosol. Adenosine 3',5'-Phosphate 5'-Nucleotidohydrolase, Nucleus (EC 3.1.4.17, 3.1.4.53), encoded by micc:AUP74_00433 or sus:Acid_2404.
- GTP → cGMP + PPi + H+ in the cytosol. Guanylate Cyclase, Nucleus (EC 4.6.1.1, 4.6.1.2), encoded by hoh:Hoch_4571 or micc:AUP74_02146 or hyt:HXX25_00510 or oxy:HCG48_15465 or emx:FKV68_21460 or dori:FH5T_13955 or mets:DK389_24730 or fri:FraEuI1c_6737 or moc:BB934_40155 or rga:RGR602_CH00817 or oac:Oscil6304_3613 or bof:FQV39_14725 or rhl:LPU83_pLPU83d0820 or laj:A0128_13095 or oni:Osc7112_3985 or oac:Oscil6304_5106 or aba:Acid345_2395 or micc:AUP74_02959 or same:SAMCFNEI73_Ch0106 or msl:Msil_1887 or bof:FQV39_14950 or mmic:RN08_1798 or lep:Lepto7376_4199 or lep:Lepto7376_3510 or meso:BSQ44_06400 or rjg:CCGE525_10620.
- PPi + APS → ATP + Sulfate in the cytosol. Sulfate Adenylyltransferase (EC 2.7.7.4), encoded by tmo:TMO_0687 or anc:GBB76_10480 or ica:Intca_1160 or cse:Cseg_1543 or lug:FPZ22_04235 or micc:AUP74_03399 or pmob:HG718_01310.
- ATP + APS ⇌ 3-phosphoadenylylsulfate + ADP + H+ in the cytosol. Adenylylsulfate Kinase (EC 2.7.1.25), encoded by tmo:TMO_0687 or anc:GBB76_10480 or micc:AUP74_02352 or cse:Cseg_1543 or lug:FPZ22_04235 or pmob:HG718_01310.
- (S)-(+)-allantoin + H2O → Allantoate + H+ in the cytosol. Allantoinase (EC 3.5.2.5), encoded by micc:AUP74_02906 or micc:AUP74_02900 or osg:BST96_08980.
- H2O + AMP → Adenosine + Phosphate in the cytosol. 5'-Nucleotidase (EC 3.1.3.5), encoded by bana:BARAN1_0251 or micc:AUP74_02611 or micc:AUP74_00708 or ibu:IB211_02952c.
- Phosphate + Adenosine ⇌ Adenine + Ribose 1-phosphate in the cytosol. Purine Nucleoside Phosphorylase (EC 2.4.2.1), encoded by apv:Apar_0977.
- H2O + AMP ⇌ alpha-D-Ribose 5-phosphate + Adenine in the cytosol. Amp Phosphoribohydrolase (EC 3.2.2.4), encoded by micc:AUP74_02958 or ebt:EBL_c08290 or pmib:BB2000_2435.
- Adenine + deoxyribose-1-phosphate → Phosphate + Deoxyadenosine in the cytosol. Deoxyadenosine:orthophosphate ribosyltransferase (EC 2.4.2.1), encoded by apv:Apar_0977.
- H2O + H+ + Adenine ⇌ NH3 + HYXN in the cytosol. Adenine aminohydrolase (EC 3.5.4.2), encoded by atm:ANT_01220.
- HYXN + Ribose 1-phosphate → Phosphate + Inosine in the cytosol. Inosine:Phosphate Alpha-D-Ribosyltransferase (EC 2.4.2.1, 2.4.2.15), encoded by apv:Apar_0977.
- H2O + IMP ⇌ Inosine + Phosphate in the cytosol. 5'-AMP nucleotidase (EC 3.1.3.5, 3.1.3.99), encoded by bana:BARAN1_0251 or micc:AUP74_02611 or micc:AUP74_00708 or ibu:IB211_02952c.
- HYXN + deoxyribose-1-phosphate → Deoxyinosine + Phosphate in the cytosol. Deoxyinosine:orthophosphate ribosyltransferase (EC 2.4.2.1, 2.4.2.4), encoded by apv:Apar_0977.
- XAN + Ribose 1-phosphate → Phosphate + Xanthosine in the cytosol. Xanthosine:Orthophosphate Ribosyltransferase (EC 2.4.2.-, 2.4.2.1), encoded by apv:Apar_0977.
- Guanine + Ribose 1-phosphate → Phosphate + Guanosine in the cytosol. Purine Nucleoside Phosphorylase (EC 2.4.2.1, 2.4.2.15), encoded by apv:Apar_0977.
- GMP + H2O ⇌ Guanosine + Phosphate in the cytosol. 5'-AMP nucleotidase (EC 3.1.3.5), encoded by bana:BARAN1_0251 or micc:AUP74_02611 or micc:AUP74_00708 or ibu:IB211_02952c.
- dAMP + H2O → Deoxyadenosine + Phosphate in the cytosol. 2'-Deoxyadenosine 5'-monophosphate phosphohydrolase (EC 3.1.3.5), encoded by bana:BARAN1_0251 or micc:AUP74_02611 or micc:AUP74_00708 or ibu:IB211_02952c.
- XTP + H2O → PPi + 2 H+ + XMP in the cytosol. XTP pyrophosphohydrolase (EC 3.6.1.-, 3.6.1.19, 3.6.1.66), encoded by pbq:C3V37_07720 or micc:AUP74_01121 or cst:CLOST_0588.
- IMP + H2O + NAD ⇌ XMP + NADH + H+ in the cytosol. IMP dehydrogenase (EC 1.1.1.205), encoded by ton:TON_1884 or micc:AUP74_03183 or mpl:Mpal_2060.
- H2O + XMP → Xanthosine + Phosphate in the cytosol. Xanthosine 5'-Phosphate Phosphohydrolase (EC 3.1.3.5), encoded by bana:BARAN1_0251 or micc:AUP74_02611 or micc:AUP74_00708 or ibu:IB211_02952c.
- ATP + NH3 + XMP → PPi + AMP + 3 H+ + GMP in the cytosol. Gmp Synthetase (EC 6.3.4.1, 6.3.5.2), encoded by ftu:FTT_0909 or micc:AUP74_03182.
- ATP + H+ + GMP ⇌ ADP + GDP in the cytosol. Guanylate Kinase (EC 2.7.4.8), encoded by micc:AUP74_00828.
- H2O + ATP + L-Glutamine + XMP → PPi + AMP + L-Glutamate + 3 H+ + GMP in the cytosol. GMP synthase (EC 6.3.5.2), encoded by ftu:FTT_0909 or micc:AUP74_03182.
- H2O + GTP → PPi + 2 H+ + GMP in the cytosol. GTP diphosphohydrolase (diphosphate-forming) (EC 3.6.1.19, 3.6.1.8), encoded by pbq:C3V37_07720 or micc:AUP74_01121 or cst:CLOST_0588 or micc:AUP74_03088.
- 5'-Phosphoribosyl-4-carboxy-5-aminoimidazole + ATP + L-Aspartate → SAICAR + ADP + Phosphate + 2 H+ in the cytosol. Phosphoribosylaminoimidazole-Succinocarboxamide Synthetase (EC 6.3.2.6), encoded by micc:AUP74_00172.
- SAICAR ⇌ Fumarate + AICAR in the cytosol. 6-N-(1,2-Dicarboxyethyl)Amp Amp-Lyase (EC 4.3.2.2), encoded by micc:AUP74_02591 or psts:E05_36400 or micc:AUP74_01051.
- Adenylosuccinate ⇌ AMP + Fumarate in the cytosol. 6-N-(1,2-dicarboxyethyl)AMP AMP-lyase (EC 4.3.2.2), encoded by micc:AUP74_02591 or psts:E05_36400 or micc:AUP74_01051.
- 10-Formyltetrahydrofolate + AICAR ⇌ FAICAR + Tetrahydrofolate in the cytosol. 10-Formyltetrahydrofolate:5'-phosphoribosyl-5-amino-4- (EC 2.1.2.3), encoded by micc:AUP74_01311.
- 10-Formyltetrahydrofolate + GAR ⇌ H+ + Tetrahydrofolate + N-Formyl-GAR in the cytosol. Phosphoribosylglycinamide Formyltransferase (EC 2.1.2.2), encoded by micc:AUP74_02451 or micc:AUP74_01981.
- H2O + ATP + L-Glutamine + N-Formyl-GAR → 5'-Phosphoribosylformylglycinamidine + ADP + Phosphate + L-Glutamate + H+ in the cytosol. Phosphoribosylformylglycinamidine Synthase (EC 6.3.5.3), encoded by hco:LOKO_01542 or micc:AUP74_03325.
- ATP + 5'-Phosphoribosylformylglycinamidine ⇌ AIR + ADP + Phosphate + H+ in the cytosol. Phosphoribosylformylglycinamidine Cyclo-Ligase (EC 6.3.3.1), encoded by micc:AUP74_01982.
- ATP + H2CO3 + AIR → 5-phosphoribosyl-5-carboxyaminoimidazole + ADP + Phosphate + 2 H+ in the cytosol. 5-Amino-1-(5-Phospho-D-Ribosyl)Imidazole:Carbon-Dioxide Ligase (Adp-Forming) (EC 6.3.4.18), encoded by micc:AUP74_00225.
- FAICAR → H2O + IMP in the cytosol. IMP 1,2-hydrolase (decyclizing) (EC 2.1.2.3, 3.5.4.10), encoded by micc:AUP74_01311.
- GTP + L-Aspartate + IMP → Phosphate + GDP + 2 H+ + Adenylosuccinate in the cytosol. ADENYLOSUCCINATE-SYNTHASE-RXN (EC 6.3.4.4), encoded by micc:AUP74_01184.
- H2O + ATP → ADP + Phosphate + H+ in the cytosol. 3.6.4.9-RXN (EC 3.6.1.15, 3.6.1.3, 3.6.1.5), encoded by micc:AUP74_01917 or saf:SULAZ_1426 or rub:GBA63_18945 or saci:Sinac_7086 or bla:BLA_1002 or micc:AUP74_03088 or micc:AUP74_00349.
- 5'-Phosphoribosyl-4-carboxy-5-aminoimidazole → 5-phosphoribosyl-5-carboxyaminoimidazole + H+ in the cytosol. 5-carboxyamino-1-(5-phospho-D-ribosyl)imidazole carboxymutase (EC 5.4.99.18), encoded by micc:AUP74_00928 or micc:AUP74_00226.
- IDP + ATP ⇌ ADP + ITP in the cytosol. ATP:IDP phosphotransferase (EC 2.7.4.6), encoded by micc:AUP74_01847.
- ITP + H2O → PPi + 2 H+ + IMP in the cytosol. Inosine 5'-triphosphate pyrophosphohydrolase (EC 3.6.1.-, 3.6.1.19, 3.6.1.8), encoded by pbq:C3V37_07720 or micc:AUP74_01121 or cst:CLOST_0588 or micc:AUP74_03088.
- →. ATP:ADP phosphatransferase, encoded by micc:AUP74_01847. Closed in the default model.
- ATP + GDP ⇌ ADP + GTP in the cytosol. Gdp Phosphotransferase (EC 2.7.4.6), encoded by micc:AUP74_01847.
- dIDP + ATP ⇌ dITP + ADP in the cytosol. Atp:Didp Phosphotransferase (EC 2.7.4.6), encoded by micc:AUP74_01847.
- dITP + H2O → dIMP + PPi + 2 H+ in the cytosol. 2'-Deoxyinosine-5'-triphosphate pyrophosphohydrolase (EC 3.6.1.-, 3.6.1.19), encoded by pbq:C3V37_07720 or micc:AUP74_01121 or cst:CLOST_0588.
- ATP + GTP ⇌ AMP + 2 H+ + Guanosine 5'-triphosphate,3'-diphosphate in the cytosol. Gtp Diphosphokinase (EC 2.7.6.5), encoded by micc:AUP74_00830 or micc:AUP74_03089.
- Guanosine 5'-triphosphate,3'-diphosphate + H2O → Guanosine 3',5'-bis(diphosphate) + Phosphate + H+ in the cytosol. Guanosine-5'-Triphosphate,3'-Diphosphate Pyrophosphatase (EC 3.6.1.11, 3.6.1.40), encoded by tid:Thein_0147 or micc:AUP74_00362 or cthi:THC_1650.
- H2O + Guanosine 3',5'-bis(diphosphate) → PPi + GDP in the cytosol. Guanosine-3',5'-bis(diphosphate) 3'-pyrophosphohydrolase (EC 3.1.7.2), encoded by micc:AUP74_00830.
- GDP + trdrd ⇌ H2O + dGDP + trdox in the cytosol. 2'-Deoxyguanosine 5'-diphosphate:oxidized-thioredoxin (EC 1.17.4.1), encoded by micc:AUP74_03267 or micc:AUP74_00975 or micc:AUP74_03268.
- dGDP + ATP ⇌ ADP + dGTP in the cytosol. Dgdp Phosphotransferase (EC 2.7.4.6), encoded by micc:AUP74_01847.
- dGTP + H2O → PPi + 2 H+ + dGMP in the cytosol. 2'-Deoxyguanosine 5'-triphosphate diphosphohydrolase (EC 3.6.1.-, 3.6.1.19), encoded by pbq:C3V37_07720 or micc:AUP74_01121 or cst:CLOST_0588.
- dGMP + H2O → Deoxyguanosine + Phosphate in the cytosol. 2'-Deoxyguanosine 5'-monophosphate phosphohydrolase (EC 3.1.3.5), encoded by bana:BARAN1_0251 or micc:AUP74_02611 or micc:AUP74_00708 or ibu:IB211_02952c.
- ATP + Deoxyguanosine ⇌ ADP + H+ + dGMP in the cytosol. ATP:deoxyguanosine 5'-phosphotransferase (EC 2.7.1.113), encoded by micc:AUP74_01666.
- ATP + H+ + dGMP ⇌ ADP + dGDP in the cytosol. Dgmp Phosphotransferase (EC 2.7.4.12, 2.7.4.8), encoded by micc:AUP74_00828.
- Phosphoenolpyruvate + H+ + dGDP ⇌ Pyruvate + dGTP in the cytosol. dATP:pyruvate O2-phosphotransferase (EC 2.7.1.40), encoded by micc:AUP74_00050 or micc:AUP74_00640.
- GDP + Phosphoenolpyruvate + H+ ⇌ Pyruvate + GTP in the cytosol. GTP:pyruvate 2-O-phosphotransferase (EC 2.7.1.40), encoded by micc:AUP74_00050 or micc:AUP74_00640.
- Phosphoenolpyruvate + H+ + dADP ⇌ Pyruvate + dATP in the cytosol. dATP:pyruvate 2-O-phosphotransferase (EC 2.7.1.40), encoded by micc:AUP74_00050 or micc:AUP74_00640.
- dADP + ATP ⇌ dATP + ADP in the cytosol. Dadp Phosphotransferase (EC 2.7.4.6), encoded by micc:AUP74_01847.
- ADP + trdrd ⇌ H2O + dADP + trdox in the cytosol. 2'-Deoxyadenosine 5'-diphosphate:oxidized-thioredoxin (EC 1.17.4.1), encoded by micc:AUP74_03267 or micc:AUP74_00975 or micc:AUP74_03268.
- ATP + H+ + dAMP ⇌ ADP + dADP in the cytosol. Atp:Damp Phosphotransferase (EC 2.7.4.11, 2.7.4.3), encoded by micc:AUP74_03086.
- 2',3'-Cyclic GMP + H2O ⇌ Gp + H+ in the cytosol. 2',3'-Cyclic GMP 3'-nucleotidohydrolase (EC 3.1.4.16), encoded by ibu:IB211_02952c.
- H2O + Gp → Phosphate + Guanosine in the cytosol. 3'-nucleotidase (GMP) (EC 3.1.3.6), encoded by ibu:IB211_02952c.
- 2',3'-Cyclic AMP + H2O ⇌ 3'-AMP + H+ in the cytosol. 2',3'-Cyclic AMP 3'-nucleotidohydrolase (EC 3.1.4.16), encoded by ibu:IB211_02952c.
- H2O + 3'-AMP → Phosphate + Adenosine in the cytosol. 3'-Adenosine monophosphate phosphohydrolase (EC 3.1.3.6), encoded by ibu:IB211_02952c.
- ADPribose + H2O → AMP + 2 H+ + ribose-5-phosphate in the cytosol. Adp-Ribose Pyrophosphatase (EC 3.6.1.-, 3.6.1.13, 3.6.1.21), encoded by ret:RHE_CH01485 or micc:AUP74_00435.
- PRPP + Guanine → PPi + H+ + GMP in the cytosol. Diphosphate 5-Phospho-Alpha-D-Ribosyltransferase (EC 2.4.2.22, 2.4.2.7, 2.4.2.8), encoded by afc:AFAEC_0988.
- H2O + L-Glutamine + PRPP → PPi + L-Glutamate + H+ + 5-Phosphoribosylamine in the cytosol. Glutamine Ribosylpyrophosphate 5-Phosphate Amidotransferase (EC 2.4.2.14), encoded by micc:AUP74_03232.
- 5-Phosphoribosylamine + ATP + Glycine → GAR + ADP + Phosphate + H+ in the cytosol. Phosphoribosylglycinamide Synthetase (EC 6.3.4.13), encoded by micc:AUP74_01310.
- H2O + ATP → PPi + AMP + 2 H+ in the cytosol. ATP Pyrophosphatase (EC 3.6.1.8), encoded by micc:AUP74_03088.
- Guanine + deoxyribose-1-phosphate → Phosphate + Deoxyguanosine in the cytosol. Deoxyguanosine:orthophosphate ribosyltransferase (EC 2.4.2.1, 2.4.2.4), encoded by apv:Apar_0977.
- Oxamate + Carbamoylphosphate ⇌ Oxalurate + Phosphate in the cytosol. Carbamoyl-phosphate:oxamate carbamoyltransferase (EC 2.1.3.5), encoded by micc:AUP74_02945.
- H2O + H+ + Guanine → NH3 + XAN in the cytosol. Guanine Deaminase (EC 3.5.4.3), encoded by micc:AUP74_02523.
- XAN + PRPP → PPi + H+ + XMP in the cytosol. Xmp:Pyrophosphate Phosphoribosyltransferase (EC 2.4.2.22, 2.4.2.8), encoded by afc:AFAEC_0988.
- ATP + AMP + H+ ⇌ 2 ADP in the cytosol. Adenylokinase (EC 2.7.4.3), encoded by micc:AUP74_03086.

Genes: ton:TON_1884, micc:AUP74_03183, mpl:Mpal_2060, suli:C1J05_04215, mll:B1R94_16810, hoh:Hoch_4571, micc:AUP74_02146, hyt:HXX25_00510, oxy:HCG48_15465, emx:FKV68_21460, dori:FH5T_13955, mets:DK389_24730, fri:FraEuI1c_6737, moc:BB934_40155, rga:RGR602_CH00817, oac:Oscil6304_3613, bof:FQV39_14725, rhl:LPU83_pLPU83d0820, laj:A0128_13095, oni:Osc7112_3985, oac:Oscil6304_5106, aba:Acid345_2395, micc:AUP74_02959, same:SAMCFNEI73_Ch0106, msl:Msil_1887, bof:FQV39_14950, mmic:RN08_1798, lep:Lepto7376_4199, lep:Lepto7376_3510, meso:BSQ44_06400, rjg:CCGE525_10620, tmo:TMO_0687, anc:GBB76_10480, ica:Intca_1160, cse:Cseg_1543, lug:FPZ22_04235, micc:AUP74_03399, pmob:HG718_01310, micc:AUP74_02352, micc:AUP74_01310, micc:AUP74_02906, micc:AUP74_02900, osg:BST96_08980, bana:BARAN1_0251, micc:AUP74_02611, micc:AUP74_00708, ibu:IB211_02952c, ftu:FTT_0909, micc:AUP74_03182, pbq:C3V37_07720, micc:AUP74_01121, cst:CLOST_0588, micc:AUP74_03088, tid:Thein_0147, micc:AUP74_00362, cthi:THC_1650, micc:AUP74_02958, ebt:EBL_c08290, pmib:BB2000_2435, micc:AUP74_00172, micc:AUP74_01917, saf:SULAZ_1426, rub:GBA63_18945, saci:Sinac_7086, bla:BLA_1002, micc:AUP74_00349, micc:AUP74_00928, micc:AUP74_00226, micc:AUP74_01847, micc:AUP74_00830, micc:AUP74_03089, micc:AUP74_02591, psts:E05_36400, micc:AUP74_01051, micc:AUP74_03267, micc:AUP74_00975, micc:AUP74_03268, micc:AUP74_00050, micc:AUP74_00640, micc:AUP74_02451, micc:AUP74_01981, ret:RHE_CH01485, micc:AUP74_00435, afc:AFAEC_0988, micc:AUP74_01184, hco:LOKO_01542, micc:AUP74_03325, micc:AUP74_01982, micc:AUP74_00433, sus:Acid_2404, micc:AUP74_03232, apv:Apar_0977, tmz:Tmz1t_3454, micc:AUP74_01294, micc:AUP74_02945, micc:AUP74_00225, atm:ANT_01220, micc:AUP74_02523, micc:AUP74_03086, micc:AUP74_01311, micc:AUP74_00828, micc:AUP74_01666